# Snrpg-ps8
Organism: Rattus norvegicus (translated from human by orthology)
Identifier: A0A8I5ZRW0

Regulation collected from pathway and interaction resources:
1. Signalling regulators without a cited paper, each activates Snrpg-ps8: A0A8I5XWH8, A0A8I6A9Y1, A6J0D1, A6J711, A6K571, Aaas, Nup188, Nup205, Nup210, Nup214, Nup35, Nup43, Nup50, Nup85, Nup88, Nup93, Nup98, Seh1l, Srsf2, Tpr, U2af1 [Wang]
2. Binding partners, no direction known: A0A8I5ZR44 [HINT, Wang; PMID 23333303, 33961781]; A0A8I6A3U2 [HINT, Wang; PMID 25555158, 30975767, 33961781, 38196034]; A6H9R3 [DIP, HINT, HPRD; PMID 15939020, 33961781]; A6IFZ1 [HINT, HPRD, Wang; PMID 21516107, 33961781, 9417867]; A6JE40 [HPRD, SPIKE; PMID 16169070]; A6JKJ9 [HINT, HPRD, SPIKE, Wang; PMID 19325628, 21113136, 21516107, 25555158, 26912367, 28076346, 28502770, 28781166, 29301961, 29360106, 29361316, 30315277, 30705154, 30728453, 30975767, 32029631, 32494006, 33007253, 33243851, 33446560, 33509932, 33961781, 35705093, 36797247, 36867703, 37165190, 38196034, 38467876, 38467877, 38484052, 38658629, 38778104, 9417867]; B2RZ74 [HINT, Wang; PMID 25555158, 26828962, 30975767, 33446560, 33961781, 38196034, 38778104]; Cd2bp2 [HINT, SPIKE; PMID 17353931, 33961781, 17145710]; Cep126 [HPRD, SPIKE; PMID 16169070, 17145710]; Clns1a [HINT, HuRI, IntAct; PMID 18984161, 33961781, 25416956, 32296183]; Cops6 [HPRD, SPIKE; PMID 16169070]; Crmp1 [HPRD, SPIKE; PMID 16169070]; Ddit4l [HPRD, HuRI, IntAct, SPIKE; PMID 16189514, 25416956, 32296183, 32814053]; Ddx20 [HINT, HPRD, SPIKE; PMID 10601333, 33961781, 16189514]; Fhl3 [HuRI, IntAct; PMID 25416956, 32296183]; Gdf9 [HPRD, SPIKE; PMID 16169070]; Gemin2 [HINT, Lit-BM-17; PMID 18984161, 21816274, 33961781]; Smn1 [HINT, HPRD, IntAct, SPIKE; PMID 10556282, 19928837, 21816274, 33961781, 9323129]; Snrpb [HINT, Wang; PMID 19325628, 25555158, 30975767, 33961781, 38778104]; Snrpb2 [HINT, Wang; PMID 28502770, 29301961, 33961781, 35705093]; Snrpc [HINT, Wang; PMID 25555158, 30975767, 33961781, 38196034]; Snrpd2l [HINT, Wang; PMID 23333303, 33961781]; Snrpe [HINT, HPRD, HuRI, IntAct, Lit-BM-17, SPIKE, Wang; PMID 11226169, 18984161, 19325628, 21113136, 21516107, 21816274, 23333303, 25555158, 26912367, 28076346, 28502770, 28781166, 29301961, 29360106, 29361316, 30315277, 30705154, 30728453, 30975767, 31799625, 32029631, 32494006, 33007253, 33243851, 33446560, 33509932, 33961781, 35705093, 36797247, 36867703, 37165190, 38196034, 38467876, 38467877, 38484052, 38658629, 38778104, 9417867, 30021884, 32296183, 16189514]; Snrpel1 [HINT, HPRD, HuRI, IntAct, Lit-BM-17, SPIKE, Wang; PMID 11226169, 18984161, 19325628, 21113136, 21516107, 21816274, 23333303, 25555158, 26912367, 28076346, 28502770, 28781166, 29301961, 29360106, 29361316, 30315277, 30705154, 30728453, 30975767, 31799625, 32029631, 32494006, 33007253, 33243851, 33446560, 33509932, 33961781, 35705093, 36797247, 36867703, 37165190, 38196034, 38467876, 38467877, 38484052, 38658629, 38778104, 9417867, 30021884, 32296183, 16189514]; Snrpepl2 [HINT, HPRD, HuRI, IntAct, Lit-BM-17, SPIKE, Wang; PMID 11226169, 18984161, 19325628, 21113136, 21516107, 21816274, 23333303, 25555158, 26912367, 28076346, 28502770, 28781166, 29301961, 29360106, 29361316, 30315277, 30705154, 30728453, 30975767, 31799625, 32029631, 32494006, 33007253, 33243851, 33446560, 33509932, 33961781, 35705093, 36797247, 36867703, 37165190, 38196034, 38467876, 38467877, 38484052, 38658629, 38778104, 9417867, 30021884, 32296183, 16189514]; Tacc1 [HINT, HPRD, IntAct, Lit-BM-17, SPIKE; PMID 12165861, 14603251, 17145710]; Tle1 [HPRD, SPIKE; PMID 16169070]